Organism: Tripterygium wilfordii
Source: MapMan bin assignment (PLAZA 5.0)

Genes assigned to this bin (7):
TWI12G1425, TWI14G1080, TWI14G1430, TWI32G0691, TWI56G1013, TWI59G0058, TWI59G0685

MapMan bin: Protein modification > phosphorylation > TKL protein kinase superfamily > protein kinase (RKF3)
Identifier: 18.4.1.23
Parent bin: Protein modification > phosphorylation > TKL protein kinase superfamily
